Pathway: Limonene and pinene degradation - Rhizobiales bacterium NRL2
KEGG pathway rbm00903
Organism: Rhizobiales bacterium NRL2 (Prokaryotes > Bacteria > Alphaproteobacteria > unclassified Rhizobiales)
Derived from the reference map by orthology, which does not show that the pathway is active here.
Class: Metabolism > Metabolism of terpenoids and polyketides

[Reactions]
  (3S,6R)-6-Isopropenyl-3-methyl-2-oxo-oxepanone => (5R)-6-Hydroxy-5-isopropenyl-2-methylhexanoate. (3S,6R)-6-Isopropenyl-3-methyl-2-oxo-oxepanone + H2O <=> (5R)-6-Hydroxy-5-isopropenyl-2-methylhexanoate (R06391, EC 3.1.1.83). Catalysed by epsilon-lactone hydrolase: TEF_19115, TEF_13045.
  (4R,7R)-4-Isopropenyl-7-methyl-2-oxo-oxepanone => (3R)-6-Hydroxy-3-isopropenyl-heptanoate. (4R,7R)-4-Isopropenyl-7-methyl-2-oxo-oxepanone + H2O <=> (3R)-6-Hydroxy-3-isopropenyl-heptanoate (R06390, EC 3.1.1.83). Catalysed by epsilon-lactone hydrolase: TEF_19115, TEF_13045.
  Perillyl aldehyde => Perillic acid. Perillyl aldehyde + H2O + NAD+ <=> Perillic acid + NADH + H+ (R06366, EC 1.2.1.3). Catalysed by aldehyde dehydrogenase (NAD+): TEF_07425.
  (3S,6S)-6-Isopropenyl-3-methyl-2-oxo-oxepanone => (5S)-6-Hydroxy-5-isopropenyl-2-methylhexanoate. (3S,6S)-6-Isopropenyl-3-methyl-2-oxo-oxepanone + H2O <=> (5S)-6-Hydroxy-5-isopropenyl-2-methylhexanoate (R06393, EC 3.1.1.83). Catalysed by epsilon-lactone hydrolase: TEF_19115, TEF_13045.
  (4S,7R)-4-Isopropenyl-7-methyl-2-oxo-oxepanone => (3S)-6-Hydroxy-3-isopropenyl-heptanoate. (4S,7R)-4-Isopropenyl-7-methyl-2-oxo-oxepanone + H2O <=> (3S)-6-Hydroxy-3-isopropenyl-heptanoate (R06392, EC 3.1.1.83). Catalysed by epsilon-lactone hydrolase: TEF_19115, TEF_13045.
  (R)-Limonene => Limonene-1,2-epoxide. (R)-Limonene + NADH + Oxygen + H+ <=> Limonene-1,2-epoxide + NAD+ + H2O (R06398, EC 1.14.13.107). Catalysed by limonene 1,2-monooxygenase: TEF_06950.
  (S)-Limonene => (4S)-Limonene-1,2-epoxide. (S)-Limonene + NADH + H+ + Oxygen <=> (4S)-Limonene-1,2-epoxide + NAD+ + H2O (R09385, EC 1.14.13.107). Catalysed by limonene 1,2-monooxygenase: TEF_06950.
  (S)-Limonene => (4S)-Limonene-1,2-epoxide. (S)-Limonene + NADPH + Oxygen + H+ <=> (4S)-Limonene-1,2-epoxide + NADP+ + H2O (R09389, EC 1.14.13.107). Catalysed by limonene 1,2-monooxygenase: TEF_06950.
  (R)-Limonene => Limonene-1,2-epoxide. (R)-Limonene + NADPH + Oxygen + H+ <=> Limonene-1,2-epoxide + NADP+ + H2O (R09393, EC 1.14.13.107). Catalysed by limonene 1,2-monooxygenase: TEF_06950.
